Non-phosphorylated Entner-Doudoroff pathway in Tenuifilum thalassicum 38H-str

Genome GCF_013265555.1 (Bacteroidota); 2 of 11 orthologous groups present.

- CutA, Glyceraldehyde dehydrogenase large chain (COG1529; EC 1.2.99.8): FHG85_RS06340 (WP_173074094.1, 853 aa)
  D-glyceraldehyde + A + H2O = (R)-glycerate + AH2 + H(+)
- CutC, Glyceraldehyde dehydrogenase small chain (COG2080; EC 1.2.99.8): FHG85_RS02835 (WP_173072810.1, 1077 aa), FHG85_RS06340 (WP_173074094.1, 853 aa)
  D-glyceraldehyde + A + H2O = (R)-glycerate + AH2 + H(+)
Not found in this genome: Gdh (COG1063), Gld (COG2303), Gnl (COG3386), GntK (COG3265), GntF (COG1070), Gad (COG4948), CutB (COG1319), GckA (COG2379), GarK (COG1929)
